Lipopolysaccharide biosynthesis in Anaeromassilibacillus sp. Marseille-P3371 / Clostridia bacterium UC5.1-1E11 (metagenomic species pangenome msp_0370)
Subsystem of Gut microbiome atlas model msp_0370, a genome-scale metabolic model of Anaeromassilibacillus sp. Marseille-P3371 / Clostridia bacterium UC5.1-1E11 (metagenomic species pangenome msp_0370). It holds 7 reactions.
The model file names no subsystems; reactions are grouped by the subsystem or pathway that their identifiers have in BiGG, VMH, KEGG or MetaCyc, so a group may be only a fragment of its pathway.

reaction | equation | compartment | EC | gene rule | PMID
CTP:3-deoxy-D-manno-octulosonate cytidylyltransferase | CTP + KDO => PPi + CMP-KDO | cytosol | 2.7.7.38 | - | -
UDP-2,3-bis(3-hydroxytetradecanoyl)glucosamine diphosphatase | H2O + UDP-2,3-bis(3-hydroxytetradecanoyl)glucosamine => UMP + Lipid X | cytosol | 3.6.1.- | - | -
UDP-2,3-bis(3-hydroxytetradecanoyl)-beta-D-glucosamine:2,3-bis-(3- | UDP-2,3-bis(3-hydroxytetradecanoyl)glucosamine + Lipid X <=> UDP + Lipid A disaccharide | cytosol | 2.4.1.182 | - | -
ATP:2,3,2',3'-tetrakis(3-hydroxytetradecanoyl)-D-glucosaminyl-beta- | ATP + Lipid A disaccharide => ADP + Lipid IV(A) | cytosol | 2.7.1.130 | - | -
UDP-3-O-acetylglucosamine deacetylase | H2O + UDP-3-O-(beta-hydroxymyristoyl)-N-acetylglucosamine => Acetate + UDP-3-O-(beta-hydroxymyristoyl)-D-glucosamine | cytosol | 3.5.1.- | - | -
sedoheptulose 7-phosphate isomerase | Sedoheptulose7-phosphate <=> D-Glycero-D-manno-heptose7-phosphate | cytosol | 5.-.-.- | - | -
D-glycero-D-manno-heptose 1,7-bisphosphate phosphatase | H2O + D-Glycero-D-manno-heptose1-7-bisphosphate => Phosphate + H+ + D-Glycero-D-manno-heptose1-phosphate | cytosol | 3.1.-.- | - | -